Lipoprotein biosynthesis (N-acyl transfer) in Vibrio astriarenae

Class: Protein modification. Proteins placed by automatic annotation (unreviewed entries).

Member: apolipoprotein N-acyltransferase (EC 2.3.1.269). Genes: lnt (GT360_03980, A0A7Z2YD70)
  N-terminal S-1,2-diacyl-sn-glyceryl-L-cysteinyl-[lipoprotein] + a glycerophospholipid = N-acyl-S-1,2-diacyl-sn-glyceryl-L-cysteinyl-[lipoprotein] + a 2-acyl-sn-glycero-3-phospholipid + H(+) [RHEA:48228]
